Organism: Hoylesella pleuritidis F0068. Proteins placed by automatic annotation (unreviewed entries).

Sub-pathway: L-tryptophan from chorismate
Step 3 of 5: phosphoribosylanthranilate isomerase (EC 5.3.1.24). Genes: trpF (HMPREF1218_0747, U2MI07)
  N-(5-phospho-beta-D-ribosyl)anthranilate = 1-(2-carboxyphenylamino)-1-deoxy-D-ribulose 5-phosphate [RHEA:21540]

Pathway: L-tryptophan biosynthesis (amino-acid biosynthesis) in Hoylesella pleuritidis F0068.
